Hydrogen sulfide biosynthesis in Mytilinidion resinicola

Class: Sulfur metabolism. Proteins placed by automatic annotation (unreviewed entries).

Sub-pathway: sulfite from sulfate
Step 1 of 3: sulfate adenylyltransferase (EC 2.7.7.4); adenylyl-sulfate kinase (EC 2.7.1.25). Genes: MET3 (BDZ99DRAFT_454324, A0A6A6Y4T3)
  sulfate + ATP + H(+) = adenosine 5'-phosphosulfate + diphosphate [RHEA:18133]
  adenosine 5'-phosphosulfate + ATP = 3'-phosphoadenylyl sulfate + ADP + H(+) [RHEA:24152]
Step 2 of 3: adenylyl-sulfate kinase (EC 2.7.1.25). Genes: BDZ99DRAFT_480869 (A0A6A6YAJ8)
  adenosine 5'-phosphosulfate + ATP = 3'-phosphoadenylyl sulfate + ADP + H(+) [RHEA:24152]
